Glycolysis in Leuconostoc carnosum JB16

Class: Carbohydrate degradation. Proteins placed by automatic annotation (unreviewed entries).

Sub-pathway: D-glyceraldehyde 3-phosphate and glycerone phosphate from D-glucose
Step 2 of 4: glucose-6-phosphate isomerase (EC 5.3.1.9). Genes: pgi (C270_06725, K0D8K5)
  alpha-D-glucose 6-phosphate = beta-D-fructose 6-phosphate [RHEA:11816]

Sub-pathway: D-glyceraldehyde 3-phosphate from glycerone phosphate
Step 1 of 1: triose-phosphate isomerase (EC 5.3.1.1). Genes: tpiA (C270_01010, K0DB37)
  D-glyceraldehyde 3-phosphate = dihydroxyacetone phosphate [RHEA:18585]

Sub-pathway: pyruvate from D-glyceraldehyde 3-phosphate
Step 2 of 5: phosphoglycerate kinase (EC 2.7.2.3). Genes: pgk (C270_00685, K0DAW6)
  (2R)-3-phosphoglycerate + ATP = (2R)-3-phospho-glyceroyl phosphate + ADP [RHEA:14801]
Step 3 of 5: phosphoglycerate mutase (2,3-diphosphoglycerate-dependent) (EC 5.4.2.11); phosphoglycerate mutase (2,3-diphosphoglycerate-independent) (EC 5.4.2.12). Genes: gpmA (C270_00995, K0D8G0), gpmA (C270_05605, K0DAZ3)
  (2R)-2-phosphoglycerate = (2R)-3-phosphoglycerate [RHEA:15901]
Step 4 of 5: phosphopyruvate hydratase (EC 4.2.1.11). Genes: eno (C270_01040, K0DC84)
  (2R)-2-phosphoglycerate = phosphoenolpyruvate + H2O [RHEA:10164]
Step 5 of 5: pyruvate kinase (EC 2.7.1.40). Genes: C270_04520 (K0DAG1)
  pyruvate + ATP = phosphoenolpyruvate + ADP + H(+) [RHEA:18157]
